UDP-α-D-galacturonate biosynthesis I (from UDP-D-glucuronate)

Organism: Fragaria vesca subsp. Vesca
Source: Fvesca_vescaCyc enzyme list, placed on PMN pathways by enzyme name (computationally predicted pathway/genome database)

Identifier: PWY-4861
Synonyms: UDP-galacturonic acid biosynthesis; UDP-GalA biosynthesis; UDP-D-galacturonate biosynthesis I (from UDP-D-glucuronate)
Pathway class: UDP-sugar Biosynthesis
Part of: UDP-sugars interconversion
Evidence in the reference record: computational

Summary (from the reference record of this pathway):
General Information: Galacturonate (GalA) is a major sugar residue of plant polysaccharides and a minor component of some plant arabinogalactan proteins [PMID 8727785]. GalA is also found in various cell-surface polysaccharides of different Gram-negative and Gram-positive bacteria (for review, see [PMID 15563616]). The incorporation of GalA into those polysaccharides is performed by transfer of the GalA residue from its activated nucleotide-sugar form: UDP-α-D-galacturonate (UDP-GalA). This nucleotide sugar is formed through the conversion of UDP-α-D-glucuronate (UDP-GlcA) to UDP-GalA by a nucleotide-sugar 4-epimerase. For some plants, the UDP-α-D-glucuronate biosynthesis (from myo-inositol) leading to the formation of UDP-GlcA from myo-inositol was shown to be a major source of UDP-GalA. However, myo-inositol is not always a quantitatively important source of carbon for cell wall uronide and pentose units.

Reaction steps:
1. UDP-α-D-glucuronate => UDP-α-D-galacturonate (EC 5.1.3.6; UDP-GLUCURONATE-4-EPIMERASE-RXN)
   enzyme: UDP-glucuronate 4-epimerase, encoded by FvH4_7g11540, FvH4_4g10050, FvH4_4g13320, FvH4_5g00620

Genes (4): FvH4_7g11540, FvH4_4g10050, FvH4_4g13320, FvH4_5g00620
